Pathway: Selenocompound metabolism - Hymenobacter weizhouensis
KEGG pathway hyu00450
Organism: Hymenobacter weizhouensis (Prokaryotes > Bacteria > Bacteroidota > Hymenobacter)
The steps and any description are KEGG's general ones. This genome's genes are matched to them by orthology.
Only part of this genome's gene assignments is listed here.
Class: Metabolism > Metabolism of other amino acids

[Reactions]
* Hydrogen selenide => Selenophosphoric acid. ATP + Hydrogen selenide + H2O <=> AMP + Selenophosphoric acid + Orthophosphate (R03595, EC 2.7.9.3). Catalysed by selenide, water dikinase: selD (OIS53_12700).
